# Lipid metabolism > phytosterol biosynthesis > phytosterol esterification > phospholipid:sterol acyltransferase

Organism: Micromonas commoda
Source: MapMan bin assignment (PLAZA 5.0)

Genes assigned to this bin (1):
- MCO05G688

Identifier: 5.5.4.1
Parent bin: Lipid metabolism > phytosterol biosynthesis > phytosterol esterification
